# L484_018377 targets

Organism: Morus notabilis
Source: PlantRegMap
Method: promoter motif matches that lie in conserved elements or pass the FunTFBS conservation filter

Targets with a functional binding site (FunTFBS) (5):
L484_001381, L484_002947, L484_011176, L484_018172, L484_022675

Targets with a motif in a conserved element (45):
L484_012144, L484_024527, L484_025917, L484_018908, L484_020701, L484_027737, hypothetical, L484_013149, L484_016776, L484_027353, L484_023493, L484_027847, L484_014845, L484_011158, L484_009923, L484_003669, L484_016259, L484_013312, L484_013182, L484_007649, L484_022215, L484_004006, L484_018949, L484_024039, L484_015149,
L484_006182, L484_006250, L484_006054, L484_025158, L484_008605, L484_027002, L484_004498, L484_021016, L484_016893, L484_012368, L484_015167, L484_015738, L484_015572, L484_001669, L484_017056, L484_005920, L484_017055, L484_016437, L484_007399, L484_003176
